Oxidoreductases: acting on a peroxide as acceptor (EC 1.11) in the metabolic network rhea_RHOBA of Rhodopirellula baltica (strain DSM 10527 / NCIMB 13988 / SH1)

- catalase peroxidase: AH2 + H2O2 <=> A + 2 H2O [generic compartment 1]. Genes: RB3010. EC 1.11.1.21
- catalase peroxidase: 2 H2O2 <=> O2 + 2 H2O [generic compartment 1]. Genes: RB3010. EC 1.11.1.21
